Multi-process regulation > phosphatidylinositol and inositol phosphate system > degradation > 5-phosphatase activities
Selaginella moellendorffii, MapMan bin assignment (PLAZA 5.0)

Identifier: 27.5.2.4
Parent bin: Multi-process regulation > phosphatidylinositol and inositol phosphate system > degradation
Child terms with annotated genes: Multi-process regulation > phosphatidylinositol and inositol phosphate system > degradation > 5-phosphatase activities > type-I inositol-polyphosphate 5-phosphatase (4); Multi-process regulation > phosphatidylinositol and inositol phosphate system > degradation > 5-phosphatase activities > type-II inositol-polyphosphate 5-phosphatase (1); Multi-process regulation > phosphatidylinositol and inositol phosphate system > degradation > 5-phosphatase activities > type-IV inositol-polyphosphate 5-phosphatase (3)

Multi-process regulation > phosphatidylinositol and inositol phosphate system > degradation > 5-phosphatase activities > type-I inositol-polyphosphate 5-phosphatase (4):
SMO117G0338, SMO134G0162, SMO200G0178, SMO364G0748

Multi-process regulation > phosphatidylinositol and inositol phosphate system > degradation > 5-phosphatase activities > type-II inositol-polyphosphate 5-phosphatase (1):
SMO358G0270

Multi-process regulation > phosphatidylinositol and inositol phosphate system > degradation > 5-phosphatase activities > type-IV inositol-polyphosphate 5-phosphatase (3):
- SMO111G0096
- SMO271G0172
- SMO340G0051
